L-homoserine biosynthesis in Halopteris paniculata
Subsystem of phaeogem Halopteris paniculata, a genome-scale metabolic model of Halopteris paniculata. It holds 3 reactions and 9 genes.

reaction | equation | compartment | EC | gene rule | PMID
ASPARTATE-SEMIALDEHYDE-DEHYDROGENASE-RXN: L-Aspartate-4-semialdehyde:NADP+ oxidoreductase (phosphorylating) | L-aspartate 4-semialdehyde + phosphate + NADP+ <-> L-aspartyl-4-phosphate + NADPH + H+ | cytosol | - | H_paniculata_contig2387_6453_1 | -
ASPARTATEKIN-RXN: ATP:L-aspartate 4-phosphotransferase | L-aspartate + ATP -> L-aspartyl-4-phosphate + ADP | cytosol | - | (H_paniculata_contig66979_14591_1) or (H_paniculata_contig1457_2738_1) or (H_paniculata_contig1561_3262_1) or (H_paniculata_contig8071_16079_1) | -
HOMOSERDEHYDROG-RXN: L-Homoserine:NAD+ oxidoreductase | NAD(P)H + H+ + L-aspartate 4-semialdehyde -> L-homoserine + NAD(P)+ | cytosol | - | (H_paniculata_contig66979_14591_1) or (H_paniculata_contig1457_2738_1) or (H_paniculata_contig28533_7773_1 and H_paniculata_contig4619_11536_1 and H_paniculata_contig19773_5034_1) or (H_paniculata_contig4906_12070_1) or (H_paniculata_contig4619_11536_1) or (H_paniculata_contig19773_5034_1) | -